L-threonine biosynthesis in Candidatus Tokpelaia hoelldobleri

Class: Amino-acid biosynthesis. Proteins placed by automatic annotation (unreviewed entries).

Sub-pathway: L-threonine from L-aspartate
Step 1 of 5: aspartate kinase (EC 2.7.2.4). Genes: BHV28_02830 (A0A1U9JT14)
  L-aspartate + ATP = 4-phospho-L-aspartate + ADP [RHEA:23776]
Step 2 of 5: aspartate-semialdehyde dehydrogenase (EC 1.2.1.11). Genes: asd (BHV28_03210, A0A1U9JT52)
  L-aspartate 4-semialdehyde + phosphate + NADP(+) = 4-phospho-L-aspartate + NADPH + H(+) [RHEA:24284]
Step 4 of 5: homoserine kinase (EC 2.7.1.39). Genes: thrB (BHV28_14090, A0A1U9JW35)
  L-homoserine + ATP = O-phospho-L-homoserine + ADP + H(+) [RHEA:13985]
Step 5 of 5: threonine synthase (EC 4.2.3.1). Genes: thrC (BHV28_14030, A0A1U9JW62)
  O-phospho-L-homoserine + H2O = L-threonine + phosphate [RHEA:10840]
